Cyanoamino acid metabolism - Micromonospora cathayae
KEGG pathway mcay00460
Organism: Micromonospora cathayae (Prokaryotes > Bacteria > Actinomycetota > Micromonospora)
The steps and any description are KEGG's general ones. This genome's genes are matched to them by orthology.
Only part of this genome's gene assignments is listed here.
Class: Metabolism > Metabolism of other amino acids

Reactions:
* Dhurrin => (S)-4-Hydroxymandelonitrile. Dhurrin + H2O <=> (S)-4-Hydroxymandelonitrile + beta-D-Glucose (R10035, EC 3.2.1.21). Catalysed by beta-glucosidase: PVK37_21050, PVK37_23195; beta-glucosidase: PVK37_15320.
* Prunasin => Mandelonitrile. Prunasin + H2O <=> Mandelonitrile + D-Glucose (R02558, EC 3.2.1.21). Catalysed by beta-glucosidase: PVK37_21050, PVK37_23195; beta-glucosidase: PVK37_15320.
* Amygdalin => Prunasin. Prunasin + D-Glucose <=> Amygdalin + H2O (R02985, EC 3.2.1.21). Catalysed by beta-glucosidase: PVK37_21050, PVK37_23195; beta-glucosidase: PVK37_15320.
* Lotaustralin => (2R)-2-Hydroxy-2-methylbutanenitrile. Lotaustralin + H2O <=> (2R)-2-Hydroxy-2-methylbutanenitrile + beta-D-Glucose (R10039, EC 3.2.1.21). Catalysed by beta-glucosidase: PVK37_21050, PVK37_23195; beta-glucosidase: PVK37_15320.
* Linamarin => Acetone cyanohydrin. Linamarin + H2O <=> Acetone cyanohydrin + beta-D-Glucose (R10040, EC 3.2.1.21). Catalysed by beta-glucosidase: PVK37_21050, PVK37_23195; beta-glucosidase: PVK37_15320.
